Response to heavy metals

Organism: Arachis hypogaea
Source: Plant Reactome R-AHY-9618278; GO: response to abiotic stimulus (GO:0009628)

Inferred computationally, by protein orthology, from the curated rice pathway; names of forms and residue numbers follow that pathway's proteins.

Parent pathway: Responses to stimuli: abiotic stimuli and stresses
Child pathways:
- Arsenic uptake and detoxification
- Response to Aluminum stress

Participating genes (sub-pathways included) (57): LOC112696458, LOC112705412, LOC112706038, LOC112706658, LOC112706792, LOC112707492, LOC112707493, LOC112709421, LOC112712480, LOC112714341, LOC112714406, LOC112717764, LOC112719648, LOC112720803, LOC112722605, LOC112727618, LOC112732939, LOC112734998, LOC112735000, LOC112736511, LOC112736722, LOC112744492, LOC112745580, LOC112758702, LOC112758989, LOC112766867, LOC112769177, LOC112771133, LOC112772859, LOC112776301, LOC112776956, LOC112782815, LOC112784779, LOC112786167, LOC112788768, LOC112791006, LOC112792755, LOC112796619, LOC112797784, LOC112797788, LOC112801204, arahy.Tifrunner.gnm2.ann2.Ah02g042900, arahy.Tifrunner.gnm2.ann2.Ah03g397400, arahy.Tifrunner.gnm2.ann2.Ah05g045800, arahy.Tifrunner.gnm2.ann2.Ah06g445200, arahy.Tifrunner.gnm2.ann2.Ah09g160700, arahy.Tifrunner.gnm2.ann2.Ah09g374200, arahy.Tifrunner.gnm2.ann2.Ah10g278700, arahy.Tifrunner.gnm2.ann2.Ah11g360000, arahy.Tifrunner.gnm2.ann2.Ah13g645700, arahy.Tifrunner.gnm2.ann2.Ah15g045800, arahy.Tifrunner.gnm2.ann2.Ah15g168800, arahy.Tifrunner.gnm2.ann2.Ah16g525100, arahy.Tifrunner.gnm2.ann2.Ah17g086500, arahy.Tifrunner.gnm2.ann2.Ah18g348500, arahy.Tifrunner.gnm2.ann2.Ah18g397300, arahy.Tifrunner.gnm2.ann2.Ah19g217500